One subsystem of EMBL GEMs Roseiflexus castenholzii DSM 13941, a genome-scale metabolic model of Roseiflexus castenholzii DSM 13941: 6 reactions and 12 genes.
The model file names no subsystems; reactions are grouped by the subsystem or pathway that their identifiers have in BiGG, VMH, KEGG or MetaCyc, so a group may be only a fragment of its pathway.

- Menaquinone 8 [cytosol] + Succinate [cytosol] + 2 H+ [periplasm] -> Fumarate [cytosol] + 2 H+ [cytosol] + Menaquinol 8 [cytosol]. Fumarate reductase / succinate dehydrogenase (irreversible) (periplasmic, membrane potential dissipating), encoded by WP_012121557.1 and WP_012121558.1 and WP_012121559.1.
- H+ + Nicotinamide adenine dinucleotide phosphate - reduced + Succinic semialdehyde <-> Gamma-hydroxybutyrate + Nicotinamide adenine dinucleotide phosphate in the cytosol. Gamma-hydroxybutyrate dehydrogenase (NADPH) (EC 1.1.1.-, 1.1.1.), encoded by WP_012121195.1.
- Butanoyl-CoA <-> Isobutyryl-CoA in the cytosol. Isobutyryl-CoA mutase (EC 5.4.99.13), encoded by WP_012121479.1 and WP_041331271.1.
- Myo-Inositol + Nicotinamide adenine dinucleotide -> H+ + Nicotinamide adenine dinucleotide - reduced + 2-Inosose in the cytosol. Inositol 2-dehydrogenase (EC 1.1.1.18), encoded by WP_012120709.1 or WP_012120762.1 or WP_012120945.1 or WP_012122431.1.
- Coenzyme A + Pyruvate + Ferredoxin (oxidized form 4:2) -> Acetyl-CoA + CO2 + H+ + Ferredoxin (reduced form 4:2) in the cytosol. Pyruvate synthase, encoded by WP_012122506.1.
- ATP + Phosphate + Pyruvate -> AMP + H+ + Phosphoenolpyruvate + Diphosphate in the cytosol. Pyruvate,phosphate dikinase. (EC 2.7.9.1), encoded by WP_012120986.1.

Subsystem: Central Metabolism